A KEGG organism pathway
Organism: Nilaparvata lugens (brown planthopper) (Eukaryotes > Animals > Insects > other Insecta)
Genes are placed on KEGG's reference pathway by orthology. The organism may not use every step.

## Genes
- mtSSB (111046186): single-stranded DNA-binding protein, mitochondrial [K03111]
- 111044592: mismatch repair endonuclease PMS2 [K10858]
- Mlh1 (111053205): DNA mismatch repair protein Mlh1 isoform X1 [K08734]
- Msh6 (111055647): DNA mismatch repair protein Msh6 [K08737]
- 111064441: LOW QUALITY PROTEIN: DNA mismatch repair protein Msh2 [K08735]
- 120349370: LOW QUALITY PROTEIN: DNA mismatch repair protein Msh2-like [K08735]
- Gnf1 (111053953): replication factor C subunit 1 isoform X1 [K10754]
- 111043471: replication factor C subunit 4 [K10755]
- RfC4 (111056414): LOW QUALITY PROTEIN: replication factor C subunit 2 [K10755]
- RfC3 (111049710): replication factor C subunit 5 [K10756]
- 120350068: replication factor C subunit 3-like [K10756]
- 111046789: replication factor C subunit 3 [K10756]
- PCNA (111055857): proliferating cell nuclear antigen [K04802]
- tos (111063000): exonuclease 1 [K10746; EC 3.1.-.-]
- 111058664: replication protein A 70 kDa DNA-binding subunit [K07466]
- RPA2 (111061654): replication protein A 32 kDa subunit-B [K10739]
- 111053999: replication protein A 14 kDa subunit isoform X1 [K10740]
- PolD1 (111054845): DNA polymerase delta catalytic subunit [K02327; EC 2.7.7.7]
- 120356487: LOW QUALITY PROTEIN: DNA polymerase delta catalytic subunit-like [K02327; EC 2.7.7.7]
- PolD2 (111049779): DNA polymerase delta subunit 2 isoform X1 [K02328]
- 111054767: DNA polymerase delta subunit 3 isoform X2 [K03504]
- DNAlig1 (111062381): DNA ligase 1 isoform X1 [K10747; EC 6.5.1.1, 6.5.1.6, 6.5.1.7]

The pathway described above: Mismatch repair - Nilaparvata lugens (brown planthopper)
KEGG pathway nlu03430
Class: Genetic Information Processing > Replication and repair

DNA mismatch repair (MMR) is a highly conserved biological pathway that plays a key role in maintaining genomic stability. MMR corrects DNA mismatches generated during DNA replication, thereby preventing mutations from becoming permanent in dividing cells. MMR also suppresses homologous recombination and was recently shown to play a role in DNA damage signaling. Defects in MMR are associated with genome-wide instability, predisposition to certain types of cancer including HNPCC, resistance to certain chemotherapeutic agents, and abnormalities in meiosis and sterility in mammalian systems. The Escherichia coli MMR pathway has been extensively studied and is well characterized. In E. coli, the mismatch-activated MutS-MutL-ATP complex licenses MutH to incise the nearest unmethylated GATC sequence. UvrD and an exonuclease generate a gap. This gap is filled by pol III and DNA ligase. The GATC sites are then methylated by Dam. Several human MMR proteins have been identified based on their homology to E. coli MMR proteins. These include human homologs of MutS and MutL. Although E. coli MutS and MutL proteins are homodimers, human MutS and MutL homologs are heterodimers. The role of hemimethylated dGATC sites as a signal for strand discrimination is not conserved from E. coli to human. Human MMR is presumed to be nick-directed in vivo, and is thought to discriminate daughter and template strands using a strand-specific nick.
